MapMan bin: Lipid metabolism > phytosterol biosynthesis > phytosterol glycosylation
Species: Helianthus annuus
Database: MapMan bin assignment (PLAZA 5.0)
Identifier: 5.5.3
Parent bin: Lipid metabolism > phytosterol biosynthesis
Child terms with annotated genes: Lipid metabolism > phytosterol biosynthesis > phytosterol glycosylation > UDP-glucose:sterol glucosyltransferase (3)

Lipid metabolism > phytosterol biosynthesis > phytosterol glycosylation > UDP-glucose:sterol glucosyltransferase (3):
- HanXRQChr01g0014721
- HanXRQChr05g0156921
- HanXRQChr10g0279941
